Lipid A biosynthesis in Halothece sp. PCC 7418

Genome GCF_000317635.1 (Cyanobacteriota); 4 of 9 orthologous groups present.

- LpxA, Acyl-[acyl carrier protein]--UDP-N-acetylglucosamine O-acyltransferase (COG1043; EC 2.3.1.129): PCC7418_RS12305 (WP_015226517.1, 266 aa)
- LpxC, UDP-3-O-acyl-N-acetylglucosamine deacetylase (COG0774; EC 3.5.1.108): PCC7418_RS12315 (WP_015226519.1, 275 aa)
- LpxD, UDP-3-O-[3-hydroxymyristoyl] glucosamine N-acyltransferase (COG1044; EC 2.3.1.191): PCC7418_RS00550 (WP_015224235.1, 341 aa)
- LpxB, Lipid A disaccharide synthetase (COG0763; EC 2.4.1.182): PCC7418_RS12300 (WP_015226516.1, 386 aa), PCC7418_RS15135 (WP_015227063.1, 438 aa)
Not found in this genome: LpxK (COG1663), KdsA (COG2877), KdsB (COG1212), KdtA (COG1519), LpxP (COG1560)
